GDP-L-fucose biosynthesis via de novo pathway in Sphaerochaeta pleomorpha str. Grapes

Class: Nucleotide-sugar biosynthesis. Proteins placed by automatic annotation (unreviewed entries).

Sub-pathway: GDP-L-fucose from GDP-alpha-D-mannose
Step 2 of 2: GDP-L-fucose synthase (EC 1.1.1.271). Genes: fcl (SpiGrapes_1658, G8QWV7)
  GDP-beta-L-fucose + NADP(+) = GDP-4-dehydro-alpha-D-rhamnose + NADPH + H(+) [RHEA:18885]
